Pathway: Nitrogen metabolism - Streptomyces drozdowiczii
KEGG pathway sdrz00910
Organism: Streptomyces drozdowiczii (Prokaryotes > Bacteria > Actinomycetota > Streptomyces)
Projected from a reference pathway through KEGG orthologs, so not all of it need apply to this organism.
Class: Metabolism > Energy metabolism

Assimilatory nitrate reduction, nitrate => ammonia (module M00531, partly present)
(1) Nitrate <=> Nitrite. Nitrite + Acceptor + H2O <=> Nitrate + Reduced acceptor (R00798, EC 1.7.99.-). Catalysed by assimilatory nitrate reductase catalytic subunit: NEH16_18400.
(2) Nitrite => Ammonia. Ammonia + 3 NAD+ + 2 H2O <=> Nitrite + 3 NADH + 3 H+ (R00787, EC 1.7.1.15). Catalysed by nitrite reductase (NADH) large subunit: nirB (NEH16_21885); nitrite reductase (NADH) small subunit: nirD (NEH16_21880).

Further reactions
  Ammonia => L-Glutamine. ATP + L-Glutamate + Ammonia <=> ADP + Orthophosphate + L-Glutamine (R00253, EC 6.3.1.2). Catalysed by glutamine synthetase: glnA (NEH16_22895), NEH16_23085, glnA (NEH16_23140), NEH16_30910.
  L-Glutamate <=> Ammonia. L-Glutamate + NAD+ + H2O <=> 2-Oxoglutarate + Ammonia + NADH + H+ (R00243, EC 1.4.1.3). Catalysed by glutamate dehydrogenase (NAD(P)+): NEH16_03245.
  L-Glutamate <=> Ammonia. L-Glutamate + NADP+ + H2O <=> 2-Oxoglutarate + Ammonia + NADPH + H+ (R00248, EC 1.4.1.13, 1.4.1.3, 1.4.1.4). Catalysed by glutamate dehydrogenase (NAD(P)+): NEH16_03245; glutamate dehydrogenase (NADP+): gdhA (NEH16_11595); glutamate synthase (NADPH) small chain: NEH16_24020.
  L-Glutamine => L-Glutamate. 2 L-Glutamate + NADP+ <=> L-Glutamine + 2-Oxoglutarate + NADPH + H+ (R00114, EC 1.4.1.13). Catalysed by glutamate synthase (NADPH) small chain: NEH16_24020.
  CO2 => HCO3-. HCO3- + H+ <=> CO2 + H2O (R10092, EC 4.2.1.1). Catalysed by carbonic anhydrase: NEH16_17125, NEH16_17130, NEH16_23665.
  2-Nitropropane => Nitrite. Ethylnitronate + Oxygen + Reduced FMN <=> Acetaldehyde + Nitrite + FMN + H2O (R00025, EC 1.13.12.16). Catalysed by nitronate monooxygenase: NEH16_21700.

Other genes on the map
  NEH16_19830: NarK/NasA family nitrate transporter [K02575]
